Pentose phosphate pathway in Ihubacter massiliensis
Subsystem of 1852367.3 (emmamglass/ProbioticsAndWomensHealth), a genome-scale metabolic model of Ihubacter massiliensis. It holds 17 reactions and 28 genes.
The model file names no subsystems; reactions are grouped by the subsystem or pathway that their identifiers have in BiGG, VMH, KEGG or MetaCyc, so a group may be only a fragment of its pathway.
Identifiers like cthd:CDO33_15655 are KEGG genes, often of other species, which seem to stand in for this genome's matching genes.

1. ATP:2-dehydro-3-deoxy-D-gluconate 6-phosphotransferase (rxn15220_c), EC 2.7.1.45
   2-keto-3-deoxygluconate + ATP <-> 2-Dehydro-3-deoxy-D-galactonate 6-phosphate + ADP + H+  (cytosol)
   Genes: cthd:CDO33_15655

2. 2-Dehydro-3-Deoxy-D-Gluconate-6-Phosphate D-Glyceraldehyde-3-Phosphate-Lyase (rxn03884_c), EC 4.1.2.-, 4.1.2.14
   2-Keto-3-deoxy-6-phosphogluconate <-> Pyruvate + Glyceraldehyde3-phosphate  (cytosol)
   Genes: cbol:CGC65_09800 or bhan:CGC63_05470

3. Transketolase (rxn34273_c), EC 2.2.1.1
   D-Xylulose5-phosphate + alpha-D-Ribose 5-phosphate <-> Glyceraldehyde3-phosphate + Sedoheptulose7-phosphate  (cytosol)
   Genes: kol:Kole_0993 or cale:FDN13_09910 or abut:Ami103574_07310 or abut:Ami103574_07305

4. D-Fructose 6-phosphate:D-glyceraldehyde-3-phosphate glycolaldehyde transferase (rxn27536_c), EC 2.2.1.1
   D-Xylulose5-phosphate + D-Erythrose4-phosphate <-> Glyceraldehyde3-phosphate + 6-O-phosphonato-beta-D-fructofuranose  (cytosol)
   Genes: kol:Kole_0993 or cale:FDN13_09910 or abut:Ami103574_07310 or abut:Ami103574_07305

5. 2-Deoxy-D-Ribose-5-Phosphate Acetaldehyde-Lyase (D-Glyceraldehyde-3-Phosphate-Forming) (rxn00784_c), EC 4.1.2.4
   deoxyribose-5-phosphate <-> Acetaldehyde + Glyceraldehyde3-phosphate  (cytosol)
   Genes: amij:EQM06_08865 or tid:Thein_0176

6. Phosphoglucomutase (rxn34262_c), EC 5.4.2.2, 5.4.2.7
   Ribose 1-phosphate <-> alpha-D-Ribose 5-phosphate  (cytosol)
   Genes: amij:EQM06_07105 or salx:SALLE_v1c03860 or sgy:Sgly_2218

7. 2-Deoxy-D-ribose 1-phosphate 1,5-phosphomutase (rxn01986_c), EC 5.4.2.7
   deoxyribose-1-phosphate <-> deoxyribose-5-phosphate  (cytosol)
   Genes: amij:EQM06_07105

8. Deoxyribokinase (rxn01987_c), EC 2.7.1.15
   ADP + H+ + deoxyribose-5-phosphate <-> Thyminose + ATP  (cytosol)
   Genes: anr:Ana3638_09200 or pvg:CRN77_11395 or pvl:AOB99_08105 or mbj:KQ51_01759

9. D-Glucono-1,5-lactone lactonohydrolase (rxn01107_c), EC 3.1.1.17
   Gluconolactone + H2O <-> GLCN + H+  (cytosol)
   Genes: lyg:C1N55_02070 or ssil:SOLI23_01005

10. Gluconokinase (rxn34226_c), EC 2.7.1.12
   ATP + GLCN <-> ADP + H+ + 6-Phospho-D-gluconate  (cytosol)
   Genes: psj:PSJM300_09350 or pstu:UIB01_10980

11. Phosphogluconate Dehydrogenase (Decarboxylating) (rxn38009_c), EC 1.1.1.351, 1.1.1.44
   6-Phospho-D-gluconate + NADP <-> NADPH + CO2 + D-Ribulose5-phosphate  (cytosol)
   Genes: mkr:MKOR_00050 or snu:SPNA45_01674

12. 5-phosphoribose isomerase (rxn38284_c), EC 5.3.1.6
   ribose-5-phosphate <-> D-Ribulose5-phosphate  (cytosol)
   Genes: amic:Ami3637_06135

13. Erythrose-4-Phosphate Epimerase (rxn28146_c), EC 5.1.3.1
   D-Ribulose5-phosphate <-> D-Xylulose5-phosphate  (cytosol)
   Genes: amij:EQM06_07995

14. Ribokinase (rxn33469_c), EC 2.7.1.15
   D-Ribose + ATP <-> ADP + H+ + ribose-5-phosphate  (cytosol)
   Genes: anr:Ana3638_09200 or pvg:CRN77_11395 or pvl:AOB99_08105 or mbj:KQ51_01759

15. 5-phosphoribose pyrophosphorylase (rxn38273_c), EC 2.7.6.1
   ATP + ribose-5-phosphate <-> AMP + H+ + PRPP  (cytosol)
   Genes: amic:Ami3637_02240

16. glyceraldehyde ferredoxin oxidoreductase (rxn14108_c), EC 1.2.7.5
   H2O + D-Glyceraldehyde + Oxidizedferredoxin <-> 3 H+ + Glycerate + Reducedferredoxin  (cytosol)
   Genes: dba:Dbac_2007 or toc:Toce_0383

17. ATP:(R)-glycerate 2-phosphotransferase (rxn27876_c), EC 2.7.1.-, 2.7.1.165, 2.7.1.31
   ATP + Glycerate <-> ADP + H+ + 2-Phospho-D-glycerate  (cytosol)
   Genes: ccel:CCDG5_1938

Genes: amic:Ami3637_06135, kol:Kole_0993, cale:FDN13_09910, abut:Ami103574_07310, abut:Ami103574_07305, mkr:MKOR_00050, snu:SPNA45_01674, cthd:CDO33_15655, ccel:CCDG5_1938, cbol:CGC65_09800, bhan:CGC63_05470, amij:EQM06_07105, salx:SALLE_v1c03860, sgy:Sgly_2218, amij:EQM06_08865, tid:Thein_0176, lyg:C1N55_02070, ssil:SOLI23_01005, anr:Ana3638_09200, pvg:CRN77_11395, pvl:AOB99_08105, mbj:KQ51_01759, amic:Ami3637_02240, amij:EQM06_07995, psj:PSJM300_09350, pstu:UIB01_10980, dba:Dbac_2007, toc:Toce_0383